One subsystem of EMBL GEMs Mycobacterium mucogenicum CSUR P2099, a genome-scale metabolic model of Mycobacterium mucogenicum CSUR P2099: 5 reactions and 4 genes.
The model file names no subsystems; reactions are grouped by the subsystem or pathway that their identifiers have in BiGG, VMH, KEGG or MetaCyc, so a group may be only a fragment of its pathway.

reaction | equation | compartment | EC | gene rule | PMID
3-hydroxyacyl-CoA dehydratase (3-hydroxyisobutyryl-CoA) (mitochondria) | H2O + 2-Methylprop-2-enoyl-CoA => (S)-3-Hydroxyisobutyryl-CoA | cytosol | 4.2.1.17 | - | -
2 Methylprop 2 enoyl CoA  2 Methylbut 2 enoyl CoA | H2O + Trans-2-Methylbut-2-enoyl-CoA <=> (S)-3-Hydroxy-2-methylbutyryl-CoA | cytosol | 4.2.1.17 | BN2644_RS13845 or BN2644_RS26205 | -
3 hydroxyacyl CoA dehydrogenase  2 Methylacetoacetyl CoA | NAD+ + (S)-3-Hydroxy-2-methylbutyryl-CoA <=> H+ + NADH + 2-Methyl-3-acetoacetyl-CoA | cytosol | 1.1.1.35 | - | -
2-Methylacetyl-CoA thiolase | CoA + 2-Methyl-3-acetoacetyl-CoA => Acetyl-CoA + Propanoyl-CoA | cytosol | 2.3.1.9 | BN2644_RS09770 or BN2644_RS26380 | -
2-oxoisovalerate dehydrogenase (acylating; 3-methyl-2-oxopentanoate) | (S)-3-Methyl-2-oxopentanoate + CoA + NAD+ => CO2 + NADH + 2-Methylbutanoyl-CoA | cytosol | 1.2.1.25 | - | -

Genes: BN2644_RS13845, BN2644_RS26205, BN2644_RS09770, BN2644_RS26380

Subsystem: Valine, leucine and isoleucine degradation